# Histidine metabolism - Brucella suis 1330
KEGG pathway bms00340
Organism: Brucella suis 1330 (Prokaryotes > Bacteria > Alphaproteobacteria > Brucella)
The steps and any description are KEGG's general ones. This genome's genes are matched to them by orthology.
Class: Metabolism > Amino acid metabolism

## Histidine biosynthesis, PRPP => histidine (module M00026, complete in this genome)
(1) 5-Phospho-alpha-D-ribose 1-diphosphate <=> 1-(5-Phospho-D-ribosyl)-ATP. 1-(5-Phospho-D-ribosyl)-ATP + Diphosphate <=> ATP + 5-Phospho-alpha-D-ribose 1-diphosphate (R01071, EC 2.4.2.17). Catalysed by ATP phosphoribosyltransferase: BRA0189; ATP phosphoribosyltransferase regulatory subunit: BRA0188.
(2) 1-(5-Phospho-D-ribosyl)-ATP => Phosphoribosyl-AMP. 1-(5-Phospho-D-ribosyl)-ATP + H2O <=> Phosphoribosyl-AMP + Diphosphate (R04035, EC 3.6.1.31). Catalysed by phosphoribosyl-ATP pyrophosphohydrolase: hisE (BR2086).
(3) Phosphoribosyl-AMP => 5-(5-Phospho-D-ribosylaminoformimino)-1-(5-phosphoribosyl)-imidazole-4-carboxamide. Phosphoribosyl-AMP + H2O <=> 5-(5-Phospho-D-ribosylaminoformimino)-1-(5-phosphoribosyl)-imidazole-4-carboxamide (R04037, EC 3.5.4.19). Catalysed by phosphoribosyl-AMP cyclohydrolase: hisI (BR1076).
(4) 5-(5-Phospho-D-ribosylaminoformimino)-1-(5-phosphoribosyl)-imidazole-4-carboxamide <=> N-(5'-Phospho-D-1'-ribulosylformimino)-5-amino-1-(5''-phospho-D-ribosyl)-4-imidazolecarboxamide (R04640, EC 5.3.1.16). Catalysed by phosphoribosylformimino-5-aminoimidazole carboxamide ribotide isomerase: hisA (BR2084).
(5) N-(5'-Phospho-D-1'-ribulosylformimino)-5-amino-1-(5''-phospho-D-ribosyl)-4-imidazolecarboxamide => D-erythro-1-(Imidazol-4-yl)glycerol 3-phosphate. N-(5'-Phospho-D-1'-ribulosylformimino)-5-amino-1-(5''-phospho-D-ribosyl)-4-imidazolecarboxamide + L-Glutamine <=> D-erythro-1-(Imidazol-4-yl)glycerol 3-phosphate + 1-(5'-Phosphoribosyl)-5-amino-4-imidazolecarboxamide + L-Glutamate (R04558, EC 4.3.2.10). Catalysed by imidazole glycerol-phosphate synthase subunit HisF: hisF (BR2085); imidazole glycerol-phosphate synthase subunit HisH: hisH (BR2083).
(6) D-erythro-1-(Imidazol-4-yl)glycerol 3-phosphate => 3-(Imidazol-4-yl)-2-oxopropyl phosphate. D-erythro-1-(Imidazol-4-yl)glycerol 3-phosphate <=> 3-(Imidazol-4-yl)-2-oxopropyl phosphate + H2O (R03457, EC 4.2.1.19). Catalysed by imidazoleglycerol-phosphate dehydratase: hisB (BR2081).
(7) 3-(Imidazol-4-yl)-2-oxopropyl phosphate <=> L-Histidinol phosphate. L-Histidinol phosphate + 2-Oxoglutarate <=> 3-(Imidazol-4-yl)-2-oxopropyl phosphate + L-Glutamate (R03243, EC 2.6.1.9). Catalysed by histidinol-phosphate aminotransferase: BR0635, hisC (BR1987).
(8) L-Histidinol phosphate => L-Histidinol. L-Histidinol phosphate + H2O <=> L-Histidinol + Orthophosphate (R03013, EC 3.1.3.15). Catalysed by histidinol-phosphatase: BRA0045.
(9) L-Histidinol => L-Histidinal. L-Histidinol + NAD+ <=> L-Histidinal + NADH + H+ (R03012, EC 1.1.1.23). Catalysed by histidinol dehydrogenase: hisD (BR0252).
(10) L-Histidinal => L-Histidine. L-Histidinal + H2O + NAD+ <=> L-Histidine + NADH + H+ (R01163, EC 1.1.1.23). Catalysed by histidinol dehydrogenase: hisD.

## Histidine degradation, histidine => N-formiminoglutamate => glutamate (module M00045, complete in this genome)
(1) L-Histidine => Urocanate. L-Histidine <=> Urocanate + Ammonia (R01168, EC 4.3.1.3). Catalysed by histidine ammonia-lyase: hutH (BRA0930).
(2) Urocanate => 4-Imidazolone-5-propanoate. 4-Imidazolone-5-propanoate <=> Urocanate + H2O (R02914, EC 4.2.1.49). Catalysed by urocanate hydratase: hutU (BRA0932).
(3) 4-Imidazolone-5-propanoate => N-Formimino-L-glutamate. 4-Imidazolone-5-propanoate + H2O <=> N-Formimino-L-glutamate (R02288, EC 3.5.2.7). Catalysed by imidazolonepropionase: hutI (BRA0929).
(4) N-Formimino-L-glutamate => N-Formyl-L-glutamate. N-Formimino-L-glutamate + H2O <=> N-Formyl-L-glutamate + Ammonia (R02286, EC 3.5.3.13). Catalysed by formimidoylglutamate deiminase: BRA0928.
(5) N-Formyl-L-glutamate => L-Glutamate. N-Formyl-L-glutamate + H2O <=> Formate + L-Glutamate (R00525, EC 3.5.1.68). Catalysed by N-formylglutamate deformylase: hutG (BRA0931).

## Further reactions
* L-Glutamate + L-Cysteine => gamma-L-Glutamyl-L-cysteine. ATP + L-Glutamate + L-Cysteine <=> ADP + Orthophosphate + gamma-L-Glutamyl-L-cysteine (R00894, EC 6.3.2.2). Catalysed by glutamate---cysteine ligase: BRA0763.
* Imidazole-4-acetaldehyde => Imidazole-4-acetate. Imidazole-4-acetaldehyde + NAD+ + H2O <=> Imidazole-4-acetate + NADH + H+ (R04065, EC 1.2.1.3). Catalysed by aldehyde dehydrogenase (NAD+): BRA0673, BRA1014.

## Modules complete in this genome
* Histidine biosynthesis, PRPP => histidine (M00026)
* Histidine degradation, histidine => N-formiminoglutamate => glutamate (M00045)
